Organism: Erigeron canadensis
Source: MapMan bin assignment (PLAZA 5.0)

Genes assigned to this bin (1):
- ECA246G1868

MapMan bin: Photosynthesis > photophosphorylation > photosystem II > assembly > assembly factor (HCF136)
Identifier: 1.1.1.3.5
Parent bin: Photosynthesis > photophosphorylation > photosystem II > assembly
